Organism: Rhizorhabdus dicambivorans. Proteins placed by automatic annotation (unreviewed entries).

Member: 3-deoxy-8-phosphooctulonate synthase (EC 2.5.1.55). Genes: kdsA (COO09_08725, A0A2A4FYS1)
  D-arabinose 5-phosphate + phosphoenolpyruvate + H2O = 3-deoxy-alpha-D-manno-2-octulosonate-8-phosphate + phosphate [RHEA:14053]

Pathway: lipopolysaccharide biosynthesis (bacterial outer membrane biogenesis) in Rhizorhabdus dicambivorans.
